Pentose phosphate pathway in Bombiscardovia coagulans

Class: Carbohydrate degradation. Proteins placed by automatic annotation (unreviewed entries).

Sub-pathway: D-ribose 5-phosphate from D-ribulose 5-phosphate (non-oxidative stage)
Step 1 of 1: ribose-5-phosphate isomerase (EC 5.3.1.6). Genes: rpiA (BOCO_0790, A0A261ETT9)
  aldehydo-D-ribose 5-phosphate = D-ribulose 5-phosphate [RHEA:14657]

Sub-pathway: D-glyceraldehyde 3-phosphate and beta-D-fructose 6-phosphate from D-ribose 5-phosphate and D-xylulose 5-phosphate (non-oxidative stage)
Step 2 of 3: transaldolase (EC 2.2.1.2). Genes: tal (BOCO_0101, A0A261EVQ6)
  D-sedoheptulose 7-phosphate + D-glyceraldehyde 3-phosphate = D-erythrose 4-phosphate + beta-D-fructose 6-phosphate [RHEA:17053]

Sub-pathway: D-ribulose 5-phosphate from D-glucose 6-phosphate (oxidative stage)
Step 1 of 3: glucose-6-phosphate dehydrogenase (NADP(+)) (EC 1.1.1.49); glucose-6-phosphate dehydrogenase [NAD(P)(+)] (EC 1.1.1.363). Genes: zwf (BOCO_0900, A0A261EU50)
  D-glucose 6-phosphate + NADP(+) = 6-phospho-D-glucono-1,5-lactone + NADPH + H(+) [RHEA:15841]
Step 2 of 3: 6-phosphogluconolactonase (EC 3.1.1.31). Genes: pgl (BOCO_0902, A0A261EU79)
  6-phospho-D-glucono-1,5-lactone + H2O = 6-phospho-D-gluconate + H(+) [RHEA:12556]
Step 3 of 3: phosphogluconate dehydrogenase (NADP(+)-dependent, decarboxylating) (EC 1.1.1.44). Genes: BOCO_0903 (A0A261EUR3)
  6-phospho-D-gluconate + NADP(+) = D-ribulose 5-phosphate + CO2 + NADPH [RHEA:10116]
